# Chromatin organisation > nucleosome remodeling > SWI/SNF chromatin remodeling complexes > core modules > component BSH

Organism: Aquilegia oxysepala
Source: MapMan bin assignment (PLAZA 5.0)

Genes assigned to this bin (1):
- Aqoxy2G02444

Identifier: 12.4.1.1.5
Parent bin: Chromatin organisation > nucleosome remodeling > SWI/SNF chromatin remodeling complexes > core modules
